Pathway: Oxidative phosphorylation - Candidatus Wolfebacteria bacterium GW2011_GWB1_47_1
KEGG pathway pwo00190
Organism: Candidatus Wolfebacteria bacterium GW2011_GWB1_47_1 (Prokaryotes > Bacteria > Bacteria incertae sedis > Bacteria candidate phyla)
Derived from the reference map by orthology, which does not show that the pathway is active here.
Only part of this genome's gene assignments is listed here.
Class: Metabolism > Energy metabolism

## Genes
* UX70_C0001G0145: Ppa, inorganic pyrophosphatase, inorganic pyrophosphatase [K01507; EC 3.6.1.1]
* UX70_C0001G0581: inorganic pyrophosphatase, inorganic pyrophosphatase [K01507; EC 3.6.1.1]
* atpF (UX70_C0001G0419): F-type H+-transporting ATPase subunit b [K02109]
* UX70_C0001G0418: hypothetical protein [K02110]
* atpA (UX70_C0001G0421): F0F1 ATP synthase subunit alpha, F-type H+-transporting ATPase subunit alpha [K02111; EC 7.1.2.2, 7.2.2.1]
* atpD (UX70_C0001G0423): ATP synthase F0F1 subunit beta, F-type H+-transporting ATPase subunit beta [K02112; EC 7.1.2.2, 7.2.2.1]
* atpC (UX70_C0001G0424): F-type H+-transporting ATPase subunit epsilon [K02114]

## Modules complete in this genome
* F-type ATPase, prokaryotes and chloroplasts (M00157)
